Pathway: Glutathione metabolism - Shinella oryzae
KEGG pathway soj00480
Organism: Shinella oryzae (Prokaryotes > Bacteria > Alphaproteobacteria > Shinella)
Genes are placed on KEGG's reference pathway by orthology. The organism may not use every step.
Only part of this genome's gene assignments is listed here.
Class: Metabolism > Metabolism of other amino acids

Reactions:
gamma-L-Glutamyl-L-cysteine => Glutathione. ATP + gamma-L-Glutamyl-L-cysteine + Glycine <=> ADP + Orthophosphate + Glutathione (R00497, EC 6.3.2.3). Catalysed by glutathione synthase: gshB (K6301_16105).
NADPH + Glutathione disulfide => NADP+ + Glutathione. 2 Glutathione + NADP+ <=> Glutathione disulfide + NADPH + H+ (R00115, EC 1.8.1.7). Catalysed by glutathione reductase (NADPH): gor (K6301_08055).
Glutathione => Cys-Gly + L-Glutamate. Glutathione + H2O <=> Cys-Gly + L-Glutamate (R00494, EC 3.4.19.13). Catalysed by gamma-glutamyltranspeptidase / glutathione hydrolase: ggt (K6301_05235), ggt (K6301_22380).
Cys-Gly => Glycine + L-Cysteine. Cys-Gly + H2O <=> L-Cysteine + Glycine (R00899, EC 3.4.11.1, 3.4.11.2). Catalysed by leucyl aminopeptidase: K6301_15515; aminopeptidase N: pepN (K6301_04090).
Glutathione + L-Amino acid => (5-L-Glutamyl)-L-amino acid + Cys-Gly. Glutathione + L-Amino acid <=> Cys-Gly + (5-L-Glutamyl)-L-amino acid (R01262, EC 2.3.2.2). Catalysed by gamma-glutamyltranspeptidase / glutathione hydrolase: ggt.
RX + Glutathione => R-S-Glutathione. RX + Glutathione <=> Halide + R-S-Glutathione (R03522, EC 2.5.1.18). Catalysed by glutathione S-transferase: K6301_03330, K6301_04900, K6301_14170, K6301_16050, K6301_19285, K6301_23115.
R-S-Glutathione => R-S-Cysteinylglycine + L-Glutamate. R-S-Glutathione + H2O <=> R-S-Cysteinylglycine + L-Glutamate (R03916, EC 2.3.2.2). Catalysed by gamma-glutamyltranspeptidase / glutathione hydrolase: ggt.
R-S-Cysteinylglycine => S-Substituted L-cysteine + Glycine. R-S-Cysteinylglycine + H2O <=> S-Substituted L-cysteine + Glycine (R04951, EC 3.4.11.1, 3.4.11.2). Catalysed by leucyl aminopeptidase: K6301_15515; aminopeptidase N: pepN.
NADP+ => NADPH. 6-Phospho-D-gluconate + NADP+ <=> D-Ribulose 5-phosphate + CO2 + NADPH + H+ (R01528, EC 1.1.1.44). Catalysed by 6-phosphogluconate dehydrogenase: gndA (K6301_08425), gnd (K6301_18300).
NADP+ => NADPH. beta-D-Glucose 6-phosphate + NADP+ <=> D-Glucono-1,5-lactone 6-phosphate + NADPH + H+ (R02736, EC 1.1.1.363, 1.1.1.49). Catalysed by glucose-6-phosphate 1-dehydrogenase: zwf (K6301_01760), zwf (K6301_18305).
L-Ornithine => Putrescine. L-Ornithine <=> Putrescine + CO2 (R00670, EC 4.1.1.17). Catalysed by ornithine decarboxylase: odc2 (K6301_12130).
